CDP-diacylglycerol biosynthesis in Pseudomonas prosekii

Class: Phospholipid metabolism. Proteins placed by automatic annotation (unreviewed entries).

Sub-pathway: CDP-diacylglycerol from sn-glycerol 3-phosphate
Step 1 of 3: glycerol-3-phosphate 1-O-acyltransferase (EC 2.3.1.15). Genes: plsB (CS078_12085, A0A3L8D1H4)
  sn-glycerol 3-phosphate + an acyl-CoA = a 1-acyl-sn-glycero-3-phosphate + CoA [RHEA:15325]
Step 2 of 3: 1-acylglycerol-3-phosphate O-acyltransferase (EC 2.3.1.51). Genes: CS078_23975 (A0A3L8CFI0)
  a 1-acyl-sn-glycero-3-phosphate + an acyl-CoA = a 1,2-diacyl-sn-glycero-3-phosphate + CoA [RHEA:19709]
Step 3 of 3: phosphatidate cytidylyltransferase (EC 2.7.7.41). Genes: CS078_11975 (A0A3L8D1V9)
  a 1,2-diacyl-sn-glycero-3-phosphate + CTP + H(+) = a CDP-1,2-diacyl-sn-glycerol + diphosphate [RHEA:16229]
